Adenosylcobalamin biosynthesis in Carnobacterium iners

Class: Cofactor biosynthesis. Proteins placed by automatic annotation (unreviewed entries).

Sub-pathway: adenosylcobalamin from cob(II)yrinate a,c-diamide
Step 2 of 7: corrinoid adenosyltransferase (EC 2.5.1.17). Genes: SAMN04488700_1049 (A0A1X7MYY0)
  2 cob(II)yrinate a,c diamide + reduced [electron-transfer flavoprotein] + 2 ATP = 2 adenosylcob(III)yrinate a,c-diamide + 2 triphosphate + oxidized [electron-transfer flavoprotein] + 3 H(+) [RHEA:11528]
  2 cob(II)alamin + reduced [electron-transfer flavoprotein] + 2 ATP = 2 adenosylcob(III)alamin + 2 triphosphate + oxidized [electron-transfer flavoprotein] + 3 H(+) [RHEA:28671]
